Organism: Cucumis sativus
Source: MapMan bin assignment (MapMan store resource 536)

Genes assigned to this bin (2):
- csav3_3g030980
- csav3_7g034010

MapMan bin: Chromatin organisation > nucleosome remodeling > ISWI chromatin remodeling complexes > ISWI-CRA complex > component ARID5
Identifier: 12.4.2.3.2
Parent bin: Chromatin organisation > nucleosome remodeling > ISWI chromatin remodeling complexes > ISWI-CRA complex
